A KEGG organism pathway
Organism: Sphaerospermopsis torques-reginae (Prokaryotes > Bacteria > Cyanobacteriota > Sphaerospermopsis)
Genes are placed on KEGG's reference pathway by orthology. The organism may not use every step.
Only part of this genome's gene assignments is listed here.

Reactions:
- Plastoquinol + Oxidized plastocyanin => Plastoquinone + Reduced plastocyanin. Plastoquinol + 2 Oxidized plastocyanin + 2 H+ <=> Plastoquinone + 2 Reduced plastocyanin + 4 H+ (R03817, EC 7.1.1.6). Catalysed by cytochrome b6-f complex iron-sulfur subunit: K2F26_02780, K2F26_17115.
- Plastoquinone + H2O => Plastoquinol + Oxygen. 2 H2O + 2 Plastoquinone + 4 hn <=> Oxygen + 2 Plastoquinol (R09503, EC 1.10.3.9). Catalysed by photosystem II P680 reaction center D1 protein: psbA (K2F26_04285), psbA (K2F26_08955), psbA (K2F26_13545); photosystem II P680 reaction center D2 protein: psbD (K2F26_09445), psbD (K2F26_18675).
- Reduced plastocyanin + Oxidized ferredoxin => Oxidized plastocyanin + Reduced ferredoxin. Reduced plastocyanin + Oxidized ferredoxin + hn <=> Oxidized plastocyanin + Reduced ferredoxin (R09542, EC 1.97.1.12). Catalysed by photosystem I P700 chlorophyll a apoprotein A1: psaA (K2F26_14555); photosystem I P700 chlorophyll a apoprotein A2: psaB (K2F26_14550); photosystem I iron-sulfur center: psaC (K2F26_18225).

Other genes on the map:
- atpE (K2F26_19485): F-type H+-transporting ATPase subunit c [K02110]
- atpA (K2F26_19465): F0F1 ATP synthase subunit alpha [K02111; EC 7.1.2.2, 7.2.2.1]
- atpD (K2F26_08845): F0F1 ATP synthase subunit beta [K02112; EC 7.1.2.2, 7.2.2.1]
- K2F26_08840: F0F1 ATP synthase subunit epsilon [K02114]
- petA (K2F26_17110): apocytochrome f [K02634]
- petD (K2F26_06825): cytochrome b6-f complex subunit 4 [K02637]
- petE (K2F26_21545): plastocyanin [K02638]
- petG (K2F26_09985): cytochrome b6-f complex subunit 5 [K02640]
- K2F26_20465: ferredoxin-NADP reductase [K02641; EC 1.18.1.2]
- petL (K2F26_03560): cytochrome b6-f complex subunit 6 [K02642]
- psaI (K2F26_16080): photosystem I subunit VIII [K02696]
- psaJ (K2F26_15805): photosystem I subunit IX [K02697]
- psaK (K2F26_01010): photosystem I subunit X [K02698]
- psaK (K2F26_22915): photosystem I subunit X [K02698]
- psbB (K2F26_15005): photosystem II CP47 chlorophyll apoprotein [K02704]
- psbC (K2F26_18670): photosystem II CP43 chlorophyll apoprotein [K02705]
- psbE (K2F26_03100): photosystem II cytochrome b559 subunit alpha [K02707]
- psbF (K2F26_03105): photosystem II cytochrome b559 subunit beta [K02708]
- psbH (K2F26_16275): photosystem II PsbH protein [K02709]
- psbU (K2F26_14340): photosystem II PsbU protein [K02719]
- psbV (K2F26_21550): photosystem II cytochrome c550 [K02720]
- psbZ (K2F26_06440): photosystem II PsbZ protein [K02724]
- petN (K2F26_10465): cytochrome b6-f complex subunit 8 [K03689]
- psb27 (K2F26_10485): photosystem II Psb27 protein [K08902]
- psb28 (K2F26_07885): photosystem II 13kDa protein [K08903]
- psb28 (K2F26_16355): photosystem II Psb28-2 protein [K08904]

Name of this pathway: Photosynthesis - Sphaerospermopsis torques-reginae
KEGG pathway stoq00195
Class: Metabolism > Energy metabolism

Modules complete in this genome:
- F-type ATPase, prokaryotes and chloroplasts (M00157)
- Photosystem II (M00161)
